# Gap junction - Zootoca vivipara (common lizard)
KEGG pathway zvi04540
Organism: Zootoca vivipara (common lizard) (Eukaryotes > Animals > Reptiles > Squamata)
Genes are placed on KEGG's reference pathway by orthology. The organism may not use every step.
Class: Cellular Processes > Cellular community - eukaryotes

[Interactions and regulation (reference wiring, genes placed by orthology)]
LPAR1/118097241 [LPAR1] is linked to 1-Acyl-sn-glycerol 3-phosphate (relation type not given).
LPAR1/118097241 [LPAR1] activates GNAI2 group (GNAI2, GNAI3, 118083183 [GNAI], 118091105 [GNAI]).
GNAI2 group activates HRAS group (HRAS, KRAS, NRAS, 118094849 [KRAS]).
HRAS group activates RAF1.
RAF1 activates MAP2K1/MAP2K2.
MAP2K1/MAP2K2 activates MAPK1/MAPK3.
MAPK1/MAPK3 inhibits GJA1/GJD2/118087175 [GJD2] by phosphorylation.
GJA1/GJD2/118087175 [GJD2] binds GJA1/GJD2/118087175 [GJD2] and TJP1.
GJA1 binds GJA1.
EGF group (EGF, PDGFA, PDGFB, PDGFC, PDGFD) activates EGFR/PDGFRA/PDGFRB.
EGFR/PDGFRA/PDGFRB activates GRB2/118082777 [GRB2] and SRC.
GRB2/118082777 [GRB2] activates SOS2/SOS1.
SOS2/SOS1 activates HRAS group.
SRC activates MAP3K2.
SRC acts indirectly on GJA1/GJD2/118087175 [GJD2].
MAP3K2 activates MAP2K5.
MAP2K5 activates MAPK7.
MAPK7 inhibits GJA1/GJD2/118087175 [GJD2] by phosphorylation.
CSNK1D activates GJA1 by phosphorylation.
GJA1 binds TUBA1A group (TUBA1A, TUBAL3, TUBA8, 118079591 [TUBA], 118079592 [TUBA], 118079595 [TUBA], 118088270 [TUBA], 118090761 [TUBA], 118090764 [TUBA], 118094006 [TUBA]) and TUBB4B group (TUBB4B, TUBB, TUBB3, TUBB1, TUBB6, TUBB4A, 118078480 [TUBB], 118090529 [TUBB], 118090531 [TUBB], 118090532 [TUBB]).
ADRB1 is linked to L-Noradrenaline (relation type not given).
ADRB1 activates GNAS.
GNAS activates ADCY1 group (ADCY1, ADCY2, ADCY3, ADCY4, ADCY5, ADCY6, ADCY7, ADCY8, ADCY9).
ADCY1 group is linked to PRKACA/PRKACB via 3',5'-Cyclic AMP.
PRKACA/PRKACB acts indirectly on GJA1/GJD2/118087175 [GJD2].
CDK1 inhibits GJA1/GJD2/118087175 [GJD2] by phosphorylation.
DRD1 is linked to Dopamine (relation type not given).
DRD1 activates GNAS.
DRD2 is linked to Dopamine (relation type not given).
DRD2 activates GNAI2 group.
GNAI2 group inhibits ADCY1 group.
HTR2B/118083921 [HTR2]/118086354 [HTR2] is linked to Serotonin (relation type not given).
HTR2B/118083921 [HTR2]/118086354 [HTR2] activates 118077036 [GNAQ]/118086473 [GNA11].
118077036 [GNAQ]/118086473 [GNA11] activates PLCB3 group (PLCB3, PLCB4, PLCB1, PLCB2).
PLCB3 group is linked to PRKCA/PRKCB/PRKCG via Diacylglycerol.
PLCB3 group is linked to ITPR1/ITPR2/ITPR3 via D-myo-Inositol 1,4,5-trisphosphate.
PRKCA/PRKCB/PRKCG acts indirectly on GJA1/GJD2/118087175 [GJD2].
ITPR1/ITPR2/ITPR3 is linked to PRKCA/PRKCB/PRKCG via Calcium cation.
GRM1/GRM5 is linked to L-Glutamate (relation type not given).
GRM1/GRM5 activates 118077036 [GNAQ]/118086473 [GNA11].
GUCY1A1 group (GUCY1A1, GUCY1A2, GUCY1B1, 118082448 [GUCY1B], 118093921 [GUCY1B]) is linked to PRKG1/PRKG2 via 3',5'-Cyclic GMP.
GUCY1A1 group is linked to Nitric oxide (relation type not given).
PRKG1/PRKG2 acts indirectly on GJA1/GJD2/118087175 [GJD2].

[Genes]
CDK1 (118096280): cyclin-dependent kinase 1 [K02087; EC 2.7.11.22, 2.7.11.23]
PRKCA (118079639): protein kinase C alpha type isoform X1 [K02677; EC 2.7.11.13]
HRAS (118088586): GTPase HRas [K02833]
SOS2 (118075410): son of sevenless homolog 2 [K03099]
SOS1 (118083028): son of sevenless homolog 1 [K03099]
ADRB1 (118093408): beta-1 adrenergic receptor [K04141]
DRD1 (118081520): D(1A) dopamine receptor [K04144]
DRD2 (118097005): D(2) dopamine receptor isoform X1 [K04145]
118083921: 5-hydroxytryptamine receptor 2A-like [K04157]
118086354: adenosine receptor A2b-like [K04157]
HTR2B (118094013): 5-hydroxytryptamine receptor 2B isoform X1 [K04157]
118097241: lysophosphatidic acid receptor 3-like [K04289]
LPAR1 (118097715): lysophosphatidic acid receptor 1 [K04289]
PRKACA (118079980): cAMP-dependent protein kinase catalytic subunit alpha isoform X1 [K04345; EC 2.7.11.11]
PRKACB (118088233): cAMP-dependent protein kinase catalytic subunit beta isoform X1 [K04345; EC 2.7.11.11]
EGF (118083713): pro-epidermal growth factor [K04357]
PDGFA (118092483): platelet-derived growth factor subunit A isoform X1 [K04359]
EGFR (118077665): epidermal growth factor receptor isoform X1 [K04361; EC 2.7.10.1]
PDGFRA (118083576): platelet-derived growth factor receptor alpha isoform X1 [K04363; EC 2.7.10.1]
GRB2 (118079827): growth factor receptor-bound protein 2 [K04364]
118082777: growth factor receptor-bound protein 2 [K04364]
RAF1 (118080671): RAF proto-oncogene serine/threonine-protein kinase isoform X1 [K04366; EC 2.7.11.1]
MAP2K1 (118092724): dual specificity mitogen-activated protein kinase kinase 1 [K04368; EC 2.7.12.2]
MAP2K2 (118086608): dual specificity mitogen-activated protein kinase kinase 2 isoform X1 [K04369; EC 2.7.12.2]
MAPK1 (118075832): mitogen-activated protein kinase 1 [K04371; EC 2.7.11.24]
MAPK3 (118094794): mitogen-activated protein kinase 3 [K04371; EC 2.7.11.24]
MAP3K2 (118091365): mitogen-activated protein kinase kinase kinase 2 [K04420; EC 2.7.11.25]
MAP2K5 (118093285): dual specificity mitogen-activated protein kinase kinase 5 isoform X1 [K04463; EC 2.7.12.2]
MAPK7 (118094142): mitogen-activated protein kinase 7 [K04464; EC 2.7.11.24]
GRM1 (118082832): metabotropic glutamate receptor 1 isoform X1 [K04603]
GRM5 (118085495): metabotropic glutamate receptor 5 [K04604]
GNAI2 (118080568): guanine nucleotide-binding protein G(i) subunit alpha-2 [K04630]
118083183: guanine nucleotide-binding protein G(i) subunit alpha-2-like [K04630]
GNAI3 (118088603): guanine nucleotide-binding protein G(i) subunit alpha [K04630]
118091105: guanine nucleotide-binding protein G(i) subunit alpha-1 isoform X1 [K04630]
GNAS (118089017): guanine nucleotide-binding protein G(s) subunit alpha isoform X1 [K04632]
118077036: guanine nucleotide-binding protein G(q) subunit alpha isoform X1 [K04634]
118086473: guanine nucleotide-binding protein subunit alpha-11 [K04635]
ITPR1 (118080803): inositol 1,4,5-trisphosphate receptor type 1 isoform X1 [K04958]
ITPR2 (118091007): inositol 1,4,5-trisphosphate receptor type 2 isoform X1 [K04959]
ITPR3 (118089408): inositol 1,4,5-trisphosphate receptor type 3 isoform X1 [K04960]
PDGFRB (118080419): platelet-derived growth factor receptor beta [K05089; EC 2.7.10.1]
PDGFC (118083339): platelet-derived growth factor C [K05450]
PDGFD (118085232): platelet-derived growth factor D [K05450]
TJP1 (118093068): tight junction protein ZO-1 isoform X1 [K05701]
SRC (118088466): proto-oncogene tyrosine-protein kinase Src [K05704; EC 2.7.10.2]
PLCB3 (118075670): 1-phosphatidylinositol 4,5-bisphosphate phosphodiesterase beta-3 isoform X1 [K05858; EC 3.1.4.11]
PLCB4 (118082496): 1-phosphatidylinositol 4,5-bisphosphate phosphodiesterase beta-4 isoform X1 [K05858; EC 3.1.4.11]
PLCB1 (118082497): 1-phosphatidylinositol 4,5-bisphosphate phosphodiesterase beta-1 isoform X1 [K05858; EC 3.1.4.11]
PLCB2 (118083058): 1-phosphatidylinositol 4,5-bisphosphate phosphodiesterase beta-2 isoform X1 [K05858; EC 3.1.4.11]
GJA1 (118082178): gap junction alpha-1 protein [K07372]
GJD2 (118086907): gap junction delta-2 protein [K07373]
118087175: gap junction delta-2 protein-like [K07373]
118079591: tubulin alpha-1C chain-like [K07374]
118079592: tubulin alpha-1C chain [K07374]
TUBA1A (118079593): tubulin alpha-1A chain-like [K07374]
118079595: tubulin alpha-1B chain [K07374]
118088270: tubulin alpha-8 chain [K07374]
118090761: tubulin alpha-1D chain [K07374]
118090764: tubulin alpha chain [K07374]
TUBAL3 (118091293): tubulin alpha chain-like 3 [K07374]
TUBA8 (118091384): tubulin alpha-8 chain isoform X1 [K07374]
118094006: tubulin alpha-3 chain [K07374]
118078480: tubulin beta chain [K07375]
TUBB4B (118078505): tubulin beta-4B chain [K07375]
TUBB (118081310): tubulin beta chain [K07375]
TUBB3 (118086788): tubulin beta-3 chain [K07375]
TUBB1 (118088370): tubulin beta-1 chain isoform X1 [K07375]
TUBB6 (118090324): tubulin beta-6 chain [K07375]
118090529: tubulin beta-1 chain-like [K07375]
118090531: tubulin beta-1 chain-like [K07375]
118090532: tubulin beta-2 chain [K07375]
TUBB4A (118097539): tubulin beta-4A chain [K07375]
PRKG1 (118096161): cGMP-dependent protein kinase 1 isoform X1 [K07376; EC 2.7.11.12]
KRAS (118090655): GTPase KRas isoform X1 [K07827]
118094849: GTPase KRas [K07827]
NRAS (118089245): GTPase NRas [K07828]
ADCY1 (118077681): adenylate cyclase type 1 [K08041; EC 4.6.1.1]
ADCY2 (118077623): adenylate cyclase type 2 isoform X1 [K08042; EC 4.6.1.1]
ADCY3 (118082958): adenylate cyclase type 3 [K08043; EC 4.6.1.1]
ADCY4 (118078718): adenylate cyclase type 4 isoform X1 [K08044; EC 4.6.1.1]
ADCY5 (118091724): adenylate cyclase type 5 isoform X1 [K08045; EC 4.6.1.1]
ADCY6 (118077506): adenylate cyclase type 6 [K08046; EC 4.6.1.1]
ADCY7 (118085993): adenylate cyclase type 7 isoform X1 [K08047; EC 4.6.1.1]
ADCY8 (118089989): LOW QUALITY PROTEIN: adenylate cyclase type 8 [K08048; EC 4.6.1.1]
ADCY9 (118092905): adenylate cyclase type 9 [K08049; EC 4.6.1.1]
CSNK1D (118079768): casein kinase I isoform X1 [K08959; EC 2.7.11.1]
GUCY1A1 (118083656): guanylate cyclase soluble subunit alpha-1 [K12318; EC 4.6.1.2]
GUCY1A2 (118084668): guanylate cyclase soluble subunit alpha-2 [K12318; EC 4.6.1.2]
118082448: guanylate cyclase soluble subunit beta-2-like [K12319; EC 4.6.1.2]
GUCY1B1 (118083649): guanylate cyclase soluble subunit beta-1 [K12319; EC 4.6.1.2]
118093921: guanylate cyclase soluble subunit beta-2-like [K12319; EC 4.6.1.2]
PDGFB (118090974): platelet-derived growth factor subunit B isoform X1 [K17386]
PRKG2 (118083662): LOW QUALITY PROTEIN: cGMP-dependent protein kinase 2 [K19477; EC 2.7.11.12]
PRKCB (118092573): protein kinase C beta type isoform X1 [K19662; EC 2.7.11.13]
PRKCG (118094978): protein kinase C gamma type [K19663; EC 2.7.11.13]
